MapMan bin: Secondary metabolism > terpenoids > cycloartenol biosynthesis > cycloartenol synthase
Species: Triticum dicoccoides
Database: MapMan bin assignment (PLAZA 5.0)
Identifier: 9.1.5.3
Parent bin: Secondary metabolism > terpenoids > cycloartenol biosynthesis

Genes assigned to this bin (3):
- LOC119325416 (cycloartenol synthase)
- TRIDC6AG014390
- TRIDC6AG014490
